Murein Biosynthesis in Bordetella petrii DSM 12804
Subsystem of EMBL GEMs Bordetella petrii DSM 12804, a genome-scale metabolic model of Bordetella petrii DSM 12804. It holds 12 reactions and 9 genes.
The model file names no subsystems; reactions are grouped by the subsystem or pathway that their identifiers have in BiGG, VMH, KEGG or MetaCyc, so a group may be only a fragment of its pathway.

- H2O + Two linked disacharide pentapeptide and tripeptide murein units (uncrosslinked, middle of chain) -> D-Alanine + Two linked disacharide tetrapeptide and tripeptide murein units (uncrosslinked, middle of chain) in the periplasm. Murein D,D-carboxypeptidase (murein5p3p) (periplasm) (EC 3.4.16.4), encoded by WP_012250544.1 or WP_012251632.1 or WP_041864092.1.
- H2O + Two linked disacharide tetrapeptide and tripeptide murein units (uncrosslinked, middle of chain) -> D-Alanine + Two linked disacharide tripeptide murein units (uncrosslinked, middle of chain) in the periplasm. Murein L,D-carboxypeptidase (murein4p3p) (periplasm) (EC 3.4.17.13), no gene assigned.
- 2 Undecaprenyl-diphospho-N-acetylmuramoyl-(N-acetylglucosamine)-L-ala-D-glu-meso-2,6-diaminopimeloyl-D-ala-D-ala [cytosol] -> 2 H+ [cytosol] + 2 Undecaprenyl diphosphate [cytosol] + Two linked disacharide pentapeptide murein units (uncrosslinked, middle of chain) [periplasm]. Murein polymerizing transglycosylase, encoded by WP_012249569.1 or WP_012251734.1 or (WP_012249569.1 and WP_012249584.1).
- Two linked disacharide pentapeptide murein units (uncrosslinked, middle of chain) -> D-Alanine + Two disacharide linked murein units, pentapeptide crosslinked tetrapeptide (A2pm->D-ala) (middle of chain) in the periplasm. Murein crosslinking transpeptidase 1A:(A2pm->D-ala) (periplasm), encoded by WP_012247453.1 or WP_012247708.1.
- H2O + Two disacharide linked murein units, pentapeptide crosslinked tetrapeptide (A2pm->D-ala) (middle of chain) -> D-Alanine + Two disacharide linked murein units, tetrapeptide corsslinked tetrapeptide (A2pm->D-ala) (middle of chain) in the periplasm. Murein D,D-carboxypeptidase (murein5px4p) (periplasm) (EC 3.4.16.4), encoded by WP_012250544.1 or WP_012251632.1 or WP_041864092.1.
- Two linked disacharide pentapeptide murein units (uncrosslinked, middle of chain) -> D-Alanyl-D-alanine + Two disacharide linked murein units, pentapeptide corsslinked tripeptide (A2pm->A2pm) (middle of chain) in the periplasm. Murein crosslinking transpeptidase 1B:(A2pm->A2pm) (periplasm), no gene assigned.
- H2O + Two linked disacharide pentapeptide murein units (uncrosslinked, middle of chain) -> D-Alanine + Two linked disacharide pentapeptide and tetrapeptide murein units (uncrosslinked, middle of chain) in the periplasm. Murein D,D-carboxypeptidase (murein5p5p) (periplasm) (EC 3.4.16.4), encoded by WP_012250544.1 or WP_012251632.1 or WP_041864092.1.
- H2O + Two linked disacharide pentapeptide and tetrapeptide murein units (uncrosslinked, middle of chain) -> D-Alanine + Two linked disacharide tetrapeptide murein units (uncrosslinked, middle of chain) in the periplasm. Murein D,D-carboxypeptidase (murein5p4p) (periplasm) (EC 3.4.16.4), encoded by WP_012250544.1 or WP_012251632.1 or WP_041864092.1.
- H2O + Two linked disacharide tetrapeptide murein units (uncrosslinked, middle of chain) -> D-Alanine + Two linked disacharide tetrapeptide and tripeptide murein units (uncrosslinked, middle of chain) in the periplasm. Murein L,D-carboxypeptidase (murein4p4p) (periplasm) (EC 3.4.17.13), no gene assigned.
- Undecaprenyl-diphospho-N-acetylmuramoyl-(N-acetylglucosamine)-L-ala-D-glu-meso-2,6-diaminopimeloyl-D-ala-D-ala [cytosol] + Two linked disacharide pentapeptide murein units (uncrosslinked, middle of chain) [periplasm] -> H+ [cytosol] + Undecaprenyl diphosphate [cytosol] + Three linked disacharide pentapeptide murein units (uncrosslinked, middle of chain) [periplasm]. Murein polymerizing transglycosylase 2 (three linked units), encoded by WP_012247588.1 or WP_012249569.1 or (WP_012249569.1 and WP_012249584.1).
- Three linked disacharide pentapeptide murein units (uncrosslinked, middle of chain) -> 2 D-Alanine + Three disacharide linked murein units (pentapeptide crosslinked tetrapeptide (A2pm->D-ala) tetrapeptide corsslinked tetrapeptide (A2pm->D-ala)) (middle of chain) in the periplasm. Murein crosslinking transpeptidase 1A:(A2pm->D-ala) (periplasm), encoded by WP_012247453.1 or WP_012247708.1.
- H2O + Three disacharide linked murein units (pentapeptide crosslinked tetrapeptide (A2pm->D-ala) tetrapeptide corsslinked tetrapeptide (A2pm->D-ala)) (middle of chain) -> D-Alanine + Three disacharide linked murein units (tetrapeptide crosslinked tetrapeptide (A2pm->D-ala) & tetrapeptide corsslinked tetrapeptide (A2pm->D-ala)) (middle of chain) in the periplasm. Murein D,D-carboxypeptidase (murein5px4px4p) (periplasm) (EC 3.4.16.4), encoded by WP_012250544.1 or WP_012251632.1 or WP_041864092.1.